One subsystem of EMBL GEMs Geminocystis herdmanii PCC 6308, a genome-scale metabolic model of Geminocystis herdmanii PCC 6308: 11 reactions and 7 genes.
The model file names no subsystems; reactions are grouped by the subsystem or pathway that their identifiers have in BiGG, VMH, KEGG or MetaCyc, so a group may be only a fragment of its pathway.

1. Acetate kinase, EC 2.7.2.15
   Acetate + ATP <-> Acetyl phosphate + ADP  (cytosol)
   Genes: WP_017294305.1

2. Phosphotransacetylase, EC 2.3.1.8
   Acetyl-CoA + Phosphate <-> Acetyl phosphate + CoA  (cytosol)
   Genes: WP_017294281.1

3. Acetyl-CoA synthetase, EC 6.2.1.1
   Acetate + ATP + CoA -> Acetyl-CoA + AMP + Diphosphate  (cytosol)
   Genes: WP_017292508.1

4. Acetaldehyde dehydrogenase (acetylating), EC 1.2.1.10
   Acetaldehyde + CoA + NAD+ <-> Acetyl-CoA + H+ + NADH  (cytosol)
   Genes: WP_017294262.1

5. Acetaldehyde dehydrogenase
   Acetyl-CoA + 2 H+ + 2 NADH -> CoA + Ethanol + 2 NAD+  (cytosol)
   Genes: WP_017294262.1

6. Alcohol dehydrogenase (ethanol), EC 1.1.1.71
   Ethanol + NAD+ <-> Acetaldehyde + H+ + NADH  (cytosol)
   Genes: WP_017294262.1 or WP_017294293.1

7. Alcohol dehydrogenase  reverse rxn  acetaldehyde   ethanol, EC 1.1.1.71
   Acetaldehyde + H+ + NADH -> Ethanol + NAD+  (cytosol)
   Genes: WP_017294262.1

8. Succinyl-CoA:acetate CoA transferase, EC 2.8.3.18
   Acetate + Succinyl-CoA <-> Acetyl-CoA + Succinate  (cytosol)

9. Aldose reductase (acetol)
   Acetol + H+ + NADPH -> (S)-Propane-1,2-diol + NADP+  (cytosol)

10. D-Lactaldehyde NAD+ oxidoreductase (glutathione-formylating)
   Reduced glutathione + D-Lactaldehyde + NAD+ <-> H+ + (R)-S-Lactoylglutathione + NADH  (cytosol)
   Genes: WP_017294293.1

11. Pyruvate formate lyase, EC 2.3.1.54
   CoA + Pyruvate -> Acetyl-CoA + Formate  (cytosol)
   Genes: WP_017294875.1 or (WP_017294175.1 and WP_017294875.1)

Subsystem: Pyruvate metabolism